Formaldehyde degradation in Photobacterium damselae subsp. damselae CIP 102761

Class: One-carbon metabolism. Proteins placed by automatic annotation (unreviewed entries).

Sub-pathway: formate from formaldehyde (glutathione route)
Step 1 of 3: S-(hydroxymethyl)glutathione synthase (EC 4.4.1.22). Genes: gfa (VDA_002357, D0YYJ4)
  S-(hydroxymethyl)glutathione = glutathione + formaldehyde [RHEA:22488]
